Vesicle trafficking > post-Golgi trafficking > vesicle tethering > RAB-GTPase activities > C-class RAB GTPase
Oryza sativa ssp. indica, MapMan bin assignment (PLAZA 5.0)

Identifier: 22.3.4.1.3
Parent bin: Vesicle trafficking > post-Golgi trafficking > vesicle tethering > RAB-GTPase activities

Genes assigned to this bin (3):
- OsR498G0305224700.01
- OsR498G0409545800.01
- OsR498G1018838600.01
